A KEGG organism pathway
Organism: Papilio machaon (common yellow swallowtail) (Eukaryotes > Animals > Insects > Lepidoptera)
Genes are placed on KEGG's reference pathway by orthology. The organism may not use every step.

## Reactions
Dolichyl phosphate D-mannose + [Protein]-L-serine => (Man)1 (Ser/Thr)1. Dolichyl phosphate D-mannose + [Protein]-L-serine <=> Dolichyl phosphate + G13027 (R07620, EC 2.4.1.109). Catalysed by dolichyl-phosphate-mannose-protein mannosyltransferase: rt (106713331), twisted (106716116).
(GalNAc)1 (GlcNAc)1 (Man)1 (Rib-ol)1 (P)2 (Ser/Thr)1 => (GalNAc)1 (GlcNAc)1 (Man)1 (Rib-ol)2 (P)3 (Ser/Thr)1. G13093 + CDP-ribitol <=> G13094 + CMP (R12295, EC 2.7.8.-). Catalysed by fukutin-related protein: 106716635.
(GalNAc)1 (GlcNAc)1 (Man)1 (Rib-ol)2 (Xyl)1 (P)3 (Ser/Thr)1 => (GalNAc)1 (GlcA)1 (GlcNAc)1 (Man)1 (Rib-ol)2 (Xyl)1 (P)3 (Ser/Thr)1. G13095 + UDP-D-glucuronate <=> G13096 + UDP (R12296, EC 2.4.1.-). Catalysed by beta-1,4-glucuronyltransferase 1: 106708886, 106720839.
(GalNAc)1 (GlcA)1 (GlcNAc)1 (Man)1 (Rib-ol)2 (Xyl)1 (P)3 (Ser/Thr)1 => (GalNAc)1 (GlcA)1 (GlcNAc)1 (Man)1 (Rib-ol)2 (Xyl)2 (P)3 (Ser/Thr)1. G13096 + UDP-D-xylose <=> G13097 + UDP (R12297, EC 2.4.2.-). Catalysed by glycosyltransferase-like protein LARGE: 106720799.
(GalNAc)1 (GlcA)1 (GlcNAc)1 (Man)1 (Rib-ol)2 (Xyl)2 (P)3 (Ser/Thr)1 => (GalNAc)1 (GlcA)2 (GlcNAc)1 (Man)1 (Rib-ol)2 (Xyl)2 (P)3 (Ser/Thr)1. G13097 + UDP-D-glucuronate <=> G13098 + UDP (R12298, EC 2.4.1.-). Catalysed by glycosyltransferase-like protein LARGE: 106720799.

This pathway is Mannose type O-glycan biosynthesis - Papilio machaon (common yellow swallowtail).
KEGG pathway pmac00515
Class: Metabolism > Glycan biosynthesis and metabolism
